Regulon: Thhalv10025886m.g targets
Species: Eutrema salsugineum
Database: PlantRegMap
Method: promoter scan with the factor's binding motif, no further support

Genes with the motif in their promoter (273):
Thhalv10000114m.g, Thhalv10000115m.g, Thhalv10000130m.g, Thhalv10000256m.g, Thhalv10000274m.g, Thhalv10000303m.g, Thhalv10000471m.g, Thhalv10000487m.g, Thhalv10000579m.g, Thhalv10000611m.g, Thhalv10000636m.g, Thhalv10000760m.g, Thhalv10000882m.g, Thhalv10001133m.g, Thhalv10001155m.g, Thhalv10001166m.g, Thhalv10001191m.g, Thhalv10001345m.g, Thhalv10001478m.g, Thhalv10001488m.g, Thhalv10001544m.g, Thhalv10001643m.g, Thhalv10001714m.g, Thhalv10001766m.g, Thhalv10001814m.g,
Thhalv10001961m.g, Thhalv10002396m.g, Thhalv10002437m.g, Thhalv10002461m.g, Thhalv10002466m.g, Thhalv10002501m.g, Thhalv10002543m.g, Thhalv10002830m.g, Thhalv10002981m.g, Thhalv10003080m.g, Thhalv10003119m.g, Thhalv10003167m.g, Thhalv10003170m.g, Thhalv10003270m.g, Thhalv10003298m.g, Thhalv10003505m.g, Thhalv10003639m.g, Thhalv10003875m.g, Thhalv10004082m.g, Thhalv10004155m.g, Thhalv10004219m.g, Thhalv10004235m.g, Thhalv10004294m.g, Thhalv10004683m.g, Thhalv10004812m.g,
Thhalv10004896m.g, Thhalv10004907m.g, Thhalv10004932m.g, Thhalv10004951m.g, Thhalv10005073m.g, Thhalv10005332m.g, Thhalv10005486m.g, Thhalv10005690m.g, Thhalv10005870m.g, Thhalv10005926m.g, Thhalv10006026m.g, Thhalv10006029m.g, Thhalv10006061m.g, Thhalv10006078m.g, Thhalv10006201m.g, Thhalv10006296m.g, Thhalv10006403m.g, Thhalv10006428m.g, Thhalv10006524m.g, Thhalv10006885m.g, Thhalv10007209m.g, Thhalv10007272m.g, Thhalv10007279m.g, Thhalv10007475m.g, Thhalv10007495m.g,
Thhalv10007536m.g, Thhalv10007611m.g, Thhalv10007713m.g, Thhalv10007728m.g, Thhalv10007751m.g, Thhalv10007804m.g, Thhalv10007889m.g, Thhalv10008009m.g, Thhalv10008221m.g, Thhalv10008268m.g, Thhalv10008310m.g, Thhalv10008348m.g, Thhalv10008459m.g, Thhalv10008640m.g, Thhalv10008691m.g, Thhalv10008738m.g, Thhalv10008749m.g, Thhalv10008917m.g, Thhalv10008927m.g, Thhalv10009203m.g, Thhalv10009374m.g, Thhalv10009416m.g, Thhalv10009425m.g, Thhalv10009477m.g, Thhalv10009581m.g,
Thhalv10009612m.g, Thhalv10009808m.g, Thhalv10009837m.g, Thhalv10010036m.g, Thhalv10010279m.g, Thhalv10010457m.g, Thhalv10010458m.g, Thhalv10010545m.g, Thhalv10010603m.g, Thhalv10010605m.g, Thhalv10010616m.g, Thhalv10010693m.g, Thhalv10010794m.g, Thhalv10010965m.g, Thhalv10011257m.g, Thhalv10011294m.g, Thhalv10011324m.g, Thhalv10011645m.g, Thhalv10011981m.g, Thhalv10011983m.g, Thhalv10011998m.g, Thhalv10012137m.g, Thhalv10012142m.g, Thhalv10012178m.g, Thhalv10012201m.g,
Thhalv10012699m.g, Thhalv10012803m.g, Thhalv10013056m.g, Thhalv10013131m.g, Thhalv10013163m.g, Thhalv10013168m.g, Thhalv10013508m.g, Thhalv10013520m.g, Thhalv10013757m.g, Thhalv10013937m.g, Thhalv10014082m.g, Thhalv10014083m.g, Thhalv10014495m.g, Thhalv10014552m.g, Thhalv10014586m.g, Thhalv10014867m.g, Thhalv10014871m.g, Thhalv10014881m.g, Thhalv10015066m.g, Thhalv10015142m.g, Thhalv10015207m.g, Thhalv10015485m.g, Thhalv10015603m.g, Thhalv10015762m.g, Thhalv10015849m.g,
Thhalv10015879m.g, Thhalv10015896m.g, Thhalv10015909m.g, Thhalv10016226m.g, Thhalv10016263m.g, Thhalv10016277m.g, Thhalv10016575m.g, Thhalv10016619m.g, Thhalv10016632m.g, Thhalv10016811m.g, Thhalv10016838m.g, Thhalv10016888m.g, Thhalv10016954m.g, Thhalv10017018m.g, Thhalv10017056m.g, Thhalv10017088m.g, Thhalv10017206m.g, Thhalv10017228m.g, Thhalv10017258m.g, Thhalv10017309m.g, Thhalv10017581m.g, Thhalv10017630m.g, Thhalv10017642m.g, Thhalv10017700m.g, Thhalv10017703m.g,
Thhalv10017733m.g, Thhalv10017861m.g, Thhalv10017953m.g, Thhalv10018092m.g, Thhalv10018213m.g, Thhalv10018556m.g, Thhalv10018739m.g, Thhalv10019032m.g, Thhalv10019119m.g, Thhalv10019557m.g, Thhalv10019698m.g, Thhalv10019727m.g, Thhalv10020005m.g, Thhalv10020238m.g, Thhalv10020322m.g, Thhalv10020520m.g, Thhalv10020688m.g, Thhalv10020850m.g, Thhalv10021009m.g, Thhalv10021214m.g, Thhalv10021245m.g, Thhalv10021339m.g, Thhalv10021417m.g, Thhalv10021662m.g, Thhalv10021674m.g,
Thhalv10021774m.g, Thhalv10021915m.g, Thhalv10021949m.g, Thhalv10022021m.g, Thhalv10022026m.g, Thhalv10022033m.g, Thhalv10022274m.g, Thhalv10022292m.g, Thhalv10022805m.g, Thhalv10022920m.g, Thhalv10022948m.g, Thhalv10022951m.g, Thhalv10023110m.g, Thhalv10023191m.g, Thhalv10023274m.g, Thhalv10023369m.g, Thhalv10023573m.g, Thhalv10023678m.g, Thhalv10023728m.g, Thhalv10023772m.g, Thhalv10023826m.g, Thhalv10023854m.g, Thhalv10023883m.g, Thhalv10024027m.g, Thhalv10024049m.g,
Thhalv10024374m.g, Thhalv10024543m.g, Thhalv10024544m.g, Thhalv10024584m.g, Thhalv10024710m.g, Thhalv10024755m.g, Thhalv10024806m.g, Thhalv10024832m.g, Thhalv10024871m.g, Thhalv10025045m.g, Thhalv10025074m.g, Thhalv10025238m.g, Thhalv10025349m.g, Thhalv10025392m.g, Thhalv10025753m.g, Thhalv10025824m.g, Thhalv10025875m.g, Thhalv10025933m.g, Thhalv10026389m.g, Thhalv10026537m.g, Thhalv10026628m.g, Thhalv10026773m.g, Thhalv10026873m.g, Thhalv10027006m.g, Thhalv10027123m.g,
Thhalv10027178m.g, Thhalv10027184m.g, Thhalv10027364m.g, Thhalv10027372m.g, Thhalv10027431m.g, Thhalv10027442m.g, Thhalv10027554m.g, Thhalv10027576m.g, Thhalv10027812m.g, Thhalv10027991m.g, Thhalv10028048m.g, Thhalv10028105m.g, Thhalv10028347m.g, Thhalv10028358m.g, Thhalv10028472m.g, Thhalv10028611m.g, Thhalv10028706m.g, Thhalv10028879m.g, Thhalv10029102m.g, Thhalv10029116m.g, Thhalv10029129m.g, Thhalv10029163m.g, Thhalv10029399m.g
